Pentose phosphate pathway in Modestobacter versicolor

Class: Carbohydrate degradation. Proteins placed by automatic annotation (unreviewed entries).

Sub-pathway: D-glyceraldehyde 3-phosphate and beta-D-fructose 6-phosphate from D-ribose 5-phosphate and D-xylulose 5-phosphate (non-oxidative stage)
Step 2 of 3: transaldolase (EC 2.2.1.2). Genes: tal (DMO24_11770, A0A323V958)
  D-sedoheptulose 7-phosphate + D-glyceraldehyde 3-phosphate = D-erythrose 4-phosphate + beta-D-fructose 6-phosphate [RHEA:17053]

Sub-pathway: D-ribulose 5-phosphate from D-glucose 6-phosphate (oxidative stage)
Step 1 of 3: glucose-6-phosphate dehydrogenase (NADP(+)) (EC 1.1.1.49); glucose-6-phosphate dehydrogenase [NAD(P)(+)] (EC 1.1.1.363). Genes: zwf (DMO24_11765, A0A323VAH3), zwf (DMO24_07790, A0A323VAK8), zwf (DMO24_08095, A0A323VAP8)
  D-glucose 6-phosphate + NADP(+) = 6-phospho-D-glucono-1,5-lactone + NADPH + H(+) [RHEA:15841]
Step 3 of 3: phosphogluconate dehydrogenase (NADP(+)-dependent, decarboxylating) (EC 1.1.1.44). Genes: DMO24_03715 (A0A323VI01)
  6-phospho-D-gluconate + NADP(+) = D-ribulose 5-phosphate + CO2 + NADPH [RHEA:10116]
